Pentose phosphate pathway in Patiriisocius marinistellae

Class: Carbohydrate degradation. Proteins placed by automatic annotation (unreviewed entries).

Sub-pathway: D-glyceraldehyde 3-phosphate and beta-D-fructose 6-phosphate from D-ribose 5-phosphate and D-xylulose 5-phosphate (non-oxidative stage)
Step 2 of 3: transaldolase (EC 2.2.1.2). Genes: tal (ULMS_21220, A0A5J4FZJ0)
  D-sedoheptulose 7-phosphate + D-glyceraldehyde 3-phosphate = D-erythrose 4-phosphate + beta-D-fructose 6-phosphate [RHEA:17053]
